# Selenocompound metabolism - Actinobaculum sp. 313
KEGG pathway actt00450
Organism: Actinobaculum sp. 313 (Prokaryotes > Bacteria > Actinomycetota > Actinobaculum)
The steps and any description are KEGG's general ones. This genome's genes are matched to them by orthology.
Class: Metabolism > Metabolism of other amino acids

[Reactions]
  L-Selenocysteine => L-Alanine + Hydrogen selenide. L-Selenocysteine + Reduced acceptor <=> Hydrogen selenide + L-Alanine + Acceptor (R03599, EC 4.4.1.16). Catalysed by cysteine desulfurase / selenocysteine lyase: DDD63_06390.
  L-Selenocysteine => L-Selenocystathionine. O-Phosphorylhomoserine + L-Selenocysteine <=> L-Selenocystathionine + Orthophosphate (R04944, EC 2.5.1.48). Catalysed by cystathionine gamma-synthase: metB (DDD63_00200).
  L-Selenocystathionine => Selenohomocysteine. L-Selenocystathionine + H2O <=> Selenohomocysteine + Ammonia + Pyruvate (R04941, EC 4.4.1.13). Catalysed by cysteine-S-conjugate beta-lyase: DDD63_04840.
  Selenohomocysteine => L-Selenomethionine. Selenohomocysteine + 5-Methyltetrahydropteroyltri-L-glutamate <=> L-Selenomethionine + Tetrahydropteroyltri-L-glutamate (R09365, EC 2.1.1.14). Catalysed by 5-methyltetrahydropteroyltriglutamate--homocysteine methyltransferase: DDD63_02325.
  L-Selenocysteine => L-Selenocystathionine. O-Succinyl-L-homoserine + L-Selenocysteine <=> L-Selenocystathionine + Succinate (R04946, EC 2.5.1.48). Catalysed by cystathionine gamma-synthase: metB.
  Selenite => Hydrogen selenide. Hydrogen selenide + 3 NADP+ + 3 H2O <=> Selenite + 3 NADPH + 5 H+ (R03596, EC 1.8.1.9). Catalysed by thioredoxin reductase (NADPH): trxB (DDD63_11830).
  Methylselenic acid => Methaneselenol. 2 NADPH + 2 H+ + Methylselenic acid <=> 2 NADP+ + 2 H2O + Methaneselenol (R09372, EC 1.8.1.9). Catalysed by thioredoxin reductase (NADPH): trxB.
